Organism: Halopseudomonas bauzanensis. Proteins placed by automatic annotation (unreviewed entries).

Member: D-glycero-beta-D-manno-heptose-7-phosphate kinase (EC 2.7.1.167); D-glycero-beta-D-manno-heptose 1-phosphate adenylyltransferase (EC 2.7.7.70). Genes: hldE (SAMN04487855_2748, A0A1I4NWU9)
  D-glycero-beta-D-manno-heptose 7-phosphate + ATP = D-glycero-beta-D-manno-heptose 1,7-bisphosphate + ADP + H(+) [RHEA:27473]
  D-glycero-beta-D-manno-heptose 1-phosphate + ATP + H(+) = ADP-D-glycero-beta-D-manno-heptose + diphosphate [RHEA:27465]
Member: lipid IVA 3-deoxy-D-manno-octulosonic acid transferase (EC 2.4.99.12). Genes: SAMN04487855_2742 (A0A1H9V4S5)
  lipid IVA (E. coli) + CMP-3-deoxy-beta-D-manno-octulosonate = alpha-Kdo-(2->6)-lipid IVA (E. coli) + CMP + H(+) [RHEA:28066]
Other members. Genes: SAMN04487855_3001 (A0A1H9VP70)

Pathway: LPS core biosynthesis (bacterial outer membrane biogenesis) in Halopseudomonas bauzanensis.
